# Lipid metabolism > lipid trafficking > endoplasmic reticulum-plastid lipid transfer > TGD lipid importer complex > ATPase component TGD3

Organism: Beta vulgaris
Source: MapMan bin assignment (PLAZA 5.0)

Genes assigned to this bin (1):
- EL10Ac4g09983

Identifier: 5.8.2.2.3
Parent bin: Lipid metabolism > lipid trafficking > endoplasmic reticulum-plastid lipid transfer > TGD lipid importer complex
